L-histidine biosynthesis in Roseateles saccharophilus

Class: Amino-acid biosynthesis. Proteins placed by automatic annotation (unreviewed entries).

Sub-pathway: L-histidine from 5-phospho-alpha-D-ribose 1-diphosphate
Step 1 of 9: ATP phosphoribosyltransferase (EC 2.4.2.17). Genes: hisG (EV671_101752, A0A4R3UUL9)
  1-(5-phospho-beta-D-ribosyl)-ATP + diphosphate = 5-phospho-alpha-D-ribose 1-diphosphate + ATP [RHEA:18473]
Step 2 of 9: phosphoribosyl-ATP diphosphatase (EC 3.6.1.31). Genes: hisE (EV671_104817, A0A4V2VNU1)
  1-(5-phospho-beta-D-ribosyl)-ATP + H2O = 1-(5-phospho-beta-D-ribosyl)-5'-AMP + diphosphate + H(+) [RHEA:22828]
Step 3 of 9: phosphoribosyl-AMP cyclohydrolase (EC 3.5.4.19); phosphoribosyl-ATP diphosphatase (EC 3.6.1.31). Genes: hisI (EV671_104816, A0A4R3UEI2)
  1-(5-phospho-beta-D-ribosyl)-5'-AMP + H2O = 1-(5-phospho-beta-D-ribosyl)-5-[(5-phospho-beta-D-ribosylamino)methylideneamino]imidazole-4-carboxamide [RHEA:20049]
  1-(5-phospho-beta-D-ribosyl)-ATP + H2O = 1-(5-phospho-beta-D-ribosyl)-5'-AMP + diphosphate + H(+) [RHEA:22828]
Step 4 of 9: 1-(5-phosphoribosyl)-5-[(5-phosphoribosylamino)methylideneamino]imidazole-4-carboxamide isomerase (EC 5.3.1.16). Genes: hisA (EV671_101744, A0A4V2VQF1)
  1-(5-phospho-beta-D-ribosyl)-5-[(5-phospho-beta-D-ribosylamino)methylideneamino]imidazole-4-carboxamide = 5-[(5-phospho-1-deoxy-D-ribulos-1-ylimino)methylamino]-1-(5-phospho-beta-D-ribosyl)imidazole-4-carboxamide [RHEA:15469]
Step 5 of 9: imidazole glycerol-phosphate synthase (EC 4.3.2.10). Genes: hisF (EV671_101743, A0A4R3UV16)
  5-[(5-phospho-1-deoxy-D-ribulos-1-ylimino)methylamino]-1-(5-phospho-beta-D-ribosyl)imidazole-4-carboxamide + L-glutamine = D-erythro-1-(imidazol-4-yl)glycerol 3-phosphate + 5-amino-1-(5-phospho-beta-D-ribosyl)imidazole-4-carboxamide + L-glutamate + H(+) [RHEA:24793]
Step 5 of 9: imidazole glycerol-phosphate synthase (EC 4.3.2.10); glutaminase (EC 3.5.1.2). Genes: hisH (EV671_101745, A0A4R3UU54)
  5-[(5-phospho-1-deoxy-D-ribulos-1-ylimino)methylamino]-1-(5-phospho-beta-D-ribosyl)imidazole-4-carboxamide + L-glutamine = D-erythro-1-(imidazol-4-yl)glycerol 3-phosphate + 5-amino-1-(5-phospho-beta-D-ribosyl)imidazole-4-carboxamide + L-glutamate + H(+) [RHEA:24793]
  L-glutamine + H2O = L-glutamate + NH4(+) [RHEA:15889]
Step 6 of 9: imidazoleglycerol-phosphate dehydratase (EC 4.2.1.19). Genes: hisB (EV671_101746, A0A4R3UTY3)
  D-erythro-1-(imidazol-4-yl)glycerol 3-phosphate = 3-(imidazol-4-yl)-2-oxopropyl phosphate + H2O [RHEA:11040]
Step 7 of 9: histidinol-phosphate transaminase (EC 2.6.1.9). Genes: hisC (EV671_101747, A0A4R3UTI7)
  L-histidinol phosphate + 2-oxoglutarate = 3-(imidazol-4-yl)-2-oxopropyl phosphate + L-glutamate [RHEA:23744]
Step 9 of 9: histidinol dehydrogenase (EC 1.1.1.23). Genes: hisD (EV671_101751, A0A4R3UR94)
  L-histidinol + 2 NAD(+) + H2O = L-histidine + 2 NADH + 3 H(+) [RHEA:20641]

Not placed at a step:
Other members. Genes: hisZ (EV671_102536, A0A4R3UMT4)
